# Protein modification > targeting peptide maturation > mitochondrion > MPP mitochondrial signal peptidase heterodimer > subunit alpha

Organism: Marchantia polymorpha
Source: MapMan bin assignment (MapMan store resource 538)

Genes assigned to this bin (1):
- mapoly0028s0022

Identifier: 18.11.2.2.1
Parent bin: Protein modification > targeting peptide maturation > mitochondrion > MPP mitochondrial signal peptidase heterodimer
